Pathway: Peroxisome - Candidozyma auris
KEGG pathway caur04146
Organism: Candidozyma auris (Eukaryotes > Fungi > Ascomycetes > Pichiomycetes)
Genes are placed on KEGG's reference pathway by orthology. The organism may not use every step.
Class: Cellular Processes > Transport and catabolism

Interactions and regulation (reference wiring, genes placed by orthology):
* Key: -> activation, -| inhibition, => induced expression, =| repressed expression, --- binding, -+- dissociation, ..> indirect effect, -/- lost interaction, ... state change.
* CJI96_0004765 [PEX1] is linked to CJI96_0002167 [PEX6] (relation type not given)
* CJI96_0005459 [PEX7] is linked to CJI96_0002006 [PEX5] (relation type not given)
* CJI96_0002006 [PEX5] is linked to CJI96_0002636 [PEX14] (relation type not given)
* CJI96_0003250 [PEX13] is linked to CJI96_0002636 [PEX14] (relation type not given)

Genes:
* CJI96_0000081: hypothetical_protein [K13336]
* CJI96_0001548: hypothetical_protein [K13337]
* CJI96_0004765: AAA family ATPase peroxin 1 [K13338; EC 3.6.4.-]
* CJI96_0002167: AAA family ATPase peroxin 6 [K13339; EC 3.6.4.-]
* CJI96_0005459: hypothetical_protein [K13341]
* CJI96_0002006: peroxisomal_targeting_signal_receptor [K13342]
* CJI96_0002636: hypothetical_protein [K13343]
* CJI96_0003250: peroxin PEX13 [K13344]
* CJI96_0000659: ubiquitin-protein ligase peroxin 12 [K13345]
* CJI96_0002010: ubiquitin-protein ligase peroxin 10 [K13346; EC 2.3.2.27]
* CJI96_0005042: ubiquitin-protein ligase peroxin 2 [K06664; EC 2.3.2.27, 2.3.2.36]
* CJI96_0001509: hypothetical_protein [K13348]
* CJI96_0001510: hypothetical_protein [K13348]
* CJI96_0000555: hypothetical_protein [K13350]
* CJI96_0001117: hypothetical_protein [K13352]
* CJI96_0002212: hypothetical_protein [K13354]
* CJI96_0002282: hypothetical_protein [K13354]
* CJI96_0004637: hypothetical_protein [K00477; EC 1.14.11.18]
* CJI96_0000202: hypothetical_protein [K00232; EC 1.3.3.6]
* CJI96_0000203: hypothetical_protein [K00232; EC 1.3.3.6]
* CJI96_0002161: hypothetical_protein [K00232; EC 1.3.3.6]
* CJI96_0003648: hypothetical_protein [K07513; EC 2.3.1.16]
* CJI96_0002629: hypothetical_protein [K13237; EC 1.3.1.124]
* CJI96_0003150: hypothetical_protein [K13237; EC 1.3.1.124]
* CJI96_0000741: hypothetical_protein [K12663; EC 5.3.3.21]
* CJI96_0000186: ATP-binding cassette long-chain fatty acid transporter PXA2 [K15628; EC 7.6.2.4]
* (ALD),: peroxisomal long-chain fatty acid import protein [EC:7.6.2.4]
* CJI96_0001469: ATP-binding cassette long-chain fatty acid transporter PXA1 [K15628; EC 7.6.2.4]
* CJI96_0000605: long-chain fatty acid-CoA ligase FAA4 [K01897; EC 6.2.1.3]
* CJI96_0000622: medium-chain fatty acid-CoA ligase FAA2 [K01897; EC 6.2.1.3]
* CJI96_0002420: hypothetical_protein [K01897; EC 6.2.1.3]
* CJI96_0003721: hypothetical_protein [K01897; EC 6.2.1.3]
* CJI96_0003695: hypothetical_protein [K13239; EC 5.3.3.8]
* CJI96_0002912: NAD(+) diphosphatase [K03426; EC 3.6.1.22]
* CJI96_0001165: hypothetical_protein [K00624; EC 2.3.1.7]
* CJI96_0001447: carnitine O-acetyltransferase CAT2 [K00624; EC 2.3.1.7]
* CJI96_0001768: carnitine O-acetyltransferase YAT1 [K00624; EC 2.3.1.7]
* CJI96_0004705: mevalonate_kinase [K00869; EC 2.7.1.36]
* CJI96_0005072: hypothetical_protein [K00830; EC 2.6.1.44, 2.6.1.45, 2.6.1.51]
* CJI96_0002763: hypothetical_protein [K00273; EC 1.4.3.3]
* CJI96_0003851: hypothetical_protein [K00273; EC 1.4.3.3]
* CJI96_0004484: hypothetical_protein [K00273; EC 1.4.3.3]
* CJI96_0005287: hypothetical_protein [K00273; EC 1.4.3.3]
* CJI96_0001367: isocitrate_dehydrogenase_[NADP]_peroxisomal [K00031; EC 1.1.1.42]
* CJI96_0001714: isocitrate_dehydrogenase_[NADP],_mitochondrial [K00031; EC 1.1.1.42]
* CJI96_0000004: hypothetical_protein [K11517; EC 1.1.3.15]
* CJI96_0004214: peroxisomal_catalase [K03781; EC 1.11.1.6]
* CJI96_0004633: hypothetical_protein [K11187; EC 1.11.1.24]
* CJI96_0001259: superoxide_dismutase_[Cu-Zn]_1 [K04565; EC 1.15.1.1]
* CJI96_0000206: mitochondrial 37S ribosomal protein MRP1 [K04564; EC 1.15.1.1]
* CJI96_0003567: hypothetical_protein [K04564; EC 1.15.1.1]
* CJI96_0005418: mitochondrial 37S ribosomal protein RSM26 [K04564; EC 1.15.1.1]
